Organism: Allorhodopirellula solitaria. Proteins placed by automatic annotation (unreviewed entries).

Sub-pathway: L-histidine from 5-phospho-alpha-D-ribose 1-diphosphate
Step 1 of 9: ATP phosphoribosyltransferase (EC 2.4.2.17). Genes: hisG (CA85_44080, A0A5C5WZX5)
  1-(5-phospho-beta-D-ribosyl)-ATP + diphosphate = 5-phospho-alpha-D-ribose 1-diphosphate + ATP [RHEA:18473]
Step 2 of 9: phosphoribosyl-ATP diphosphatase (EC 3.6.1.31). Genes: hisE (CA85_44070, A0A5C5X235)
  1-(5-phospho-beta-D-ribosyl)-ATP + H2O = 1-(5-phospho-beta-D-ribosyl)-5'-AMP + diphosphate + H(+) [RHEA:22828]
Step 4 of 9: 1-(5-phosphoribosyl)-5-[(5-phosphoribosylamino)methylideneamino]imidazole-4-carboxamide isomerase (EC 5.3.1.16). Genes: hisA (CA85_46170, A0A5C5WZE1)
  1-(5-phospho-beta-D-ribosyl)-5-[(5-phospho-beta-D-ribosylamino)methylideneamino]imidazole-4-carboxamide = 5-[(5-phospho-1-deoxy-D-ribulos-1-ylimino)methylamino]-1-(5-phospho-beta-D-ribosyl)imidazole-4-carboxamide [RHEA:15469]
Step 5 of 9: imidazole glycerol-phosphate synthase (EC 4.3.2.10). Genes: hisF (CA85_28550, A0A5C5XRX4)
  5-[(5-phospho-1-deoxy-D-ribulos-1-ylimino)methylamino]-1-(5-phospho-beta-D-ribosyl)imidazole-4-carboxamide + L-glutamine = D-erythro-1-(imidazol-4-yl)glycerol 3-phosphate + 5-amino-1-(5-phospho-beta-D-ribosyl)imidazole-4-carboxamide + L-glutamate + H(+) [RHEA:24793]
Step 5 of 9: imidazole glycerol-phosphate synthase (EC 4.3.2.10); glutaminase (EC 3.5.1.2). Genes: hisH1 (CA85_31020, A0A5C5XS38)
  5-[(5-phospho-1-deoxy-D-ribulos-1-ylimino)methylamino]-1-(5-phospho-beta-D-ribosyl)imidazole-4-carboxamide + L-glutamine = D-erythro-1-(imidazol-4-yl)glycerol 3-phosphate + 5-amino-1-(5-phospho-beta-D-ribosyl)imidazole-4-carboxamide + L-glutamate + H(+) [RHEA:24793]
  L-glutamine + H2O = L-glutamate + NH4(+) [RHEA:15889]
Step 6 of 9: imidazoleglycerol-phosphate dehydratase (EC 4.2.1.19). Genes: hisB (CA85_12940, A0A5C5YHP9)
  D-erythro-1-(imidazol-4-yl)glycerol 3-phosphate = 3-(imidazol-4-yl)-2-oxopropyl phosphate + H2O [RHEA:11040]
Step 7 of 9: histidinol-phosphate transaminase (EC 2.6.1.9). Genes: hisC (CA85_12930, A0A5C5YGU6)
  L-histidinol phosphate + 2-oxoglutarate = 3-(imidazol-4-yl)-2-oxopropyl phosphate + L-glutamate [RHEA:23744]
Step 9 of 9: histidinol dehydrogenase (EC 1.1.1.23). Genes: hisD (CA85_00110, A0A5C5YIN0)
  L-histidinol + 2 NAD(+) + H2O = L-histidine + 2 NADH + 3 H(+) [RHEA:20641]

Pathway: L-histidine biosynthesis (amino-acid biosynthesis) in Allorhodopirellula solitaria.
